L-arginine biosynthesis in Agromyces atrinae

Class: Amino-acid biosynthesis. Proteins placed by automatic annotation (unreviewed entries).

Sub-pathway: N(2)-acetyl-L-ornithine from L-glutamate
Step 1 of 4: amino-acid N-acetyltransferase (EC 2.3.1.1); glutamate N-acetyltransferase (EC 2.3.1.35). Genes: argJ (ESP50_04075, A0A4Q2MAJ8)
  L-glutamate + acetyl-CoA = N-acetyl-L-glutamate + CoA + H(+) [RHEA:24292]
  N(2)-acetyl-L-ornithine + L-glutamate = N-acetyl-L-glutamate + L-ornithine [RHEA:15349]
Step 2 of 4: acetylglutamate kinase (EC 2.7.2.8). Genes: argB (ESP50_04070, A0A4Q2MDD3)
  N-acetyl-L-glutamate + ATP = N-acetyl-L-glutamyl 5-phosphate + ADP [RHEA:14629]
Step 3 of 4: N-acetyl-gamma-glutamyl-phosphate reductase (EC 1.2.1.38). Genes: argC (ESP50_04080, A0A4Q2MAT5)
  N-acetyl-L-glutamate 5-semialdehyde + phosphate + NADP(+) = N-acetyl-L-glutamyl 5-phosphate + NADPH + H(+) [RHEA:21588]

Sub-pathway: carbamoyl phosphate from bicarbonate
Step 1 of 1: carbamoyl-phosphate synthase (glutamine-hydrolyzing) (EC 6.3.5.5). Genes: carA (ESP50_09430, A0A4V1R2B8)
  hydrogencarbonate + L-glutamine + 2 ATP + H2O = carbamoyl phosphate + L-glutamate + 2 ADP + phosphate + 2 H(+) [RHEA:18633]
  L-glutamine + H2O = L-glutamate + NH4(+) [RHEA:15889]
Step 1 of 1: carbamoyl-phosphate synthase (glutamine-hydrolyzing) (EC 6.3.5.5); carbamoyl-phosphate synthase (ammonia) (EC 6.3.4.16). Genes: carB (ESP50_09425, A0A4Q2M3M9)
  hydrogencarbonate + L-glutamine + 2 ATP + H2O = carbamoyl phosphate + L-glutamate + 2 ADP + phosphate + 2 H(+) [RHEA:18633]
  hydrogencarbonate + NH4(+) + 2 ATP = carbamoyl phosphate + 2 ADP + phosphate + 2 H(+) [RHEA:18029]

Sub-pathway: L-arginine from L-ornithine and carbamoyl phosphate
Step 2 of 3: argininosuccinate synthase (EC 6.3.4.5). Genes: argG (ESP50_08335, A0A4Q2M554)
  L-citrulline + L-aspartate + ATP = 2-(N(omega)-L-arginino)succinate + AMP + diphosphate + H(+) [RHEA:10932]
Step 3 of 3: argininosuccinate lyase (EC 4.3.2.1). Genes: argH (ESP50_04055, A0A4Q2M715)
  2-(N(omega)-L-arginino)succinate = fumarate + L-arginine [RHEA:24020]
